Phospholipid biosynthesis in Siminovitchia fortis XLM16

Genome GCF_030123425.1 (Bacilli); 7 of 8 orthologous groups present.

- PlsC, 1-acyl-sn-glycerol-3-phosphate acyltransferase (COG0204; EC 2.3.1.51): QNH23_RS04090 (WP_144567954.1, 201 aa), QNH23_RS05720 (WP_120068082.1, 194 aa)
- CdsA, CDP-diglyceride synthetase (COG0575; EC 2.7.7.41): QNH23_RS07895 (WP_120069742.1, 261 aa)
- Cls, Phosphatidylserine/phosphatidylglycerophosphate/cardiolipin synthase (COG1502; EC 2.7.8.8): QNH23_RS00660 (WP_120070267.1, 484 aa), QNH23_RS01255 (WP_120070957.1, 478 aa), QNH23_RS17685 (WP_120071610.1, 400 aa)
- Psd, Phosphatidylserine decarboxylase (COG0688; EC 4.1.1.65): QNH23_RS04605 (WP_120068687.1, 262 aa)
- PgsA, Phosphatidylglycerophosphate synthase (COG0558; EC 2.7.8.5): QNH23_RS07715 (WP_120069838.1, 192 aa)
- PgpA, Phosphatidylglycerophosphatase A (COG1267; EC 3.1.3.27): QNH23_RS01515 (WP_120074894.1, 166 aa)
- PgpB, Membrane-associated phospholipid phosphatase (COG0671; EC 3.1.3.27): QNH23_RS07010 (WP_120073713.1, 210 aa), QNH23_RS07440 (WP_120072435.1, 195 aa)
Not found in this genome: PlsB (COG2937)
